N-acetylmuramate degradation in Acholeplasma oculi

Class: Amino-sugar metabolism. Proteins placed by automatic annotation (unreviewed entries).

Member: N-acetylmuramic acid 6-phosphate etherase (EC 4.2.1.126). Genes: murQ (Aocu_11780, A0A061AI46)
  N-acetyl-D-muramate 6-phosphate + H2O = N-acetyl-D-glucosamine 6-phosphate + (R)-lactate [RHEA:26410]
